Mismatch repair (MMR) directed by MSH2:MSH6 (MutSalpha)

Organism: Mus musculus
Source: Reactome R-MMU-5358565; GO: mismatch repair (GO:0006298)

Inferred computationally, by protein orthology, from the curated human pathway; names of forms and residue numbers follow that pathway's proteins.

PMID: 9294177, 23391514, 9671718

Part of: MMR

Steps in order:

1. Formation of MSH2:MSH6 Complex
Equation: 2 ADP + MSH2 + MSH6 → MSH2:MSH6:ADP
Location: nucleoplasm
Where:
  MSH2:MSH6:ADP = complex of 2 ADP, MSH2, MSH6
PMID: 8128251
Leads to: step 2

2. MutSalpha binds mismatch or 1-2 base insertion/deletion loop
Equation: DNA containing mismatch or 1-2 base IDL + MSH2:MSH6:ADP → MSH2:MSH6:ADP:DNA containing 1-2 base mismatch
Location: nucleoplasm
Where:
  MSH2:MSH6:ADP:DNA containing 1-2 base mismatch = complex of DNA containing mismatch or 1-2 base IDL, MSH2:MSH6:ADP
PMID: 9294177, 11274057, 16143102, 10660545, 19228687, 9677427, 17531815, 23391514, 23622243, 10938287, 20160730, 16188885
Leads to: step 3

3. MSH2:MSH6 exchanges ADP for ATP
Equation: 2 ATP + MSH2:MSH6:ADP:DNA containing 1-2 base mismatch → 2 ADP + MSH2:MSH6:ATP:DNA containing 1-2 base mismatch
Location: nucleoplasm
Where:
  MSH2:MSH6:ATP:DNA containing 1-2 base mismatch = complex of MSH2:MSH6:ATP, DNA containing mismatch or 1-2 base IDL
  MSH2:MSH6:ATP = complex of 2 ATP, MSH2, MSH6
PMID: 10078208, 10660545, 21937421, 22277660, 19228687, 9469823, 9428522, 9822680
Leads to: step 5

4. Formation of MSH1:PMS2 Complex
Equation: MLH1 + PMS2 → MLH1:PMS2
Location: nucleoplasm
Where:
  MLH1:PMS2 = complex of MLH1, PMS2
PMID: 8128251
Leads to: step 5

5. MutSalpha binds ATP and recruits MutLalpha to mismatch
Equation: MSH2:MSH6:ATP:DNA containing 1-2 base mismatch + PCNA homotrimer + MLH1:PMS2 → MLH1:PMS2:MSH2:MSH6:ATP:PCNA:DNA containing 1-2 base mismatch
Location: nucleoplasm
Where:
  PCNA homotrimer = complex of 3 PCNA
  MLH1:PMS2:MSH2:MSH6:ATP:PCNA:DNA containing 1-2 base mismatch = complex of MSH2:MSH6:ATP, DNA containing mismatch or 1-2 base IDL, PCNA homotrimer, MLH1:PMS2
PMID: 11274057, 16143102, 17984070, 11005803, 18326858, 20154325, 9469823, 11441019, 20713735, 22118461, 11809883, 16188885
Leads to: step 6

6. MLH1:PMS2 makes single strand incision near 1-2 base mismatch
Equation: MLH1:PMS2:MSH2:MSH6:ATP:PCNA:DNA containing 1-2 base mismatch → MLH1:PMS2:MSH2:MSH6:ATP:PCNA:DNA containing 1-2 base mismatch and single strand incision
Location: nucleoplasm
Enzyme or catalyst: MLH1:PMS2:MSH2:MSH6:ATP:PCNA:DNA containing 1-2 base mismatch, endonuclease activity (active unit: PMS2)
Where:
  MLH1:PMS2:MSH2:MSH6:ATP:PCNA:DNA containing 1-2 base mismatch and single strand incision = complex of MSH2:MSH6:ATP, PCNA homotrimer, DNA containing 1-2 base mismatch and single-strand incision, MLH1:PMS2
PMID: 16873062, 16143102, 20713735, 22118461, 16188885
Leads to: step 7

7. EXO1 interacts with MSH2:MSH6 (MutSalpha) and MLH1:PMS2 (MutLalpha)
Equation: MLH1:PMS2:MSH2:MSH6:ATP:PCNA:DNA containing 1-2 base mismatch and single strand incision + EXO1 → EXO1:MLH1:PMS2:MSH2:MSH6:ATP:PCNA:DNA containing 1-2 base mismatch and single strand incision
Location: nucleoplasm
Where:
  EXO1:MLH1:PMS2:MSH2:MSH6:ATP:PCNA:DNA containing 1-2 base mismatch and single strand incision = complex of MSH2:MSH6:ATP, EXO1, PCNA homotrimer, DNA containing 1-2 base mismatch and single-strand incision, MLH1:PMS2
PMID: 16143102, 20970388, 17426132, 14676842, 16188885
Leads to: step 8

8. EXO1 interacting with MSH2:MSH6 excises single strand DNA containing a mismatch
Equation: RPA heterotrimer + EXO1:MLH1:PMS2:MSH2:MSH6:ATP:PCNA:DNA containing 1-2 base mismatch and single strand incision → RPA:DNA containing single strand gap
Location: nucleoplasm
Enzyme or catalyst: EXO1:MLH1:PMS2:MSH2:MSH6:ATP:PCNA:DNA containing 1-2 base mismatch and single strand incision, 5'-3' exonuclease activity (active unit: EXO1)
Where:
  RPA heterotrimer = complex of Rpa2, RPA1, Rpa3
  RPA:DNA containing single strand gap = complex of RPA heterotrimer, DNA containing single strand gap 150-1000 bp
PMID: 11809771, 14636568, 21496642, 16143102, 11884592, 16793375, 15225546, 9430682, 8505312, 10473346, 16188885
Leads to: step 9

9. DNA polymerase delta polymerizes DNA across single stranded gap
Equation: dATP + TTP + RPA:DNA containing single strand gap + dGTP + dCTP → RPA heterotrimer + DNA containing single strand nick (5' phosphate, 3' hydroxyl)
Location: nucleoplasm
Enzyme or catalyst: DNA Polymerase delta tetramer, DNA-directed DNA polymerase activity (EC 2.7.7.7)
Where:
  TTP = dTTP(4-)
  DNA Polymerase delta tetramer = complex of POLD3, POLD4, POLD1, POLD2
PMID: 9882630, 16143102, 23065663, 2842325, 9099749, 16188885
Leads to: step 10

10. DNA ligase I ligates single stranded nick in double stranded DNA
Equation: DNA containing single strand nick (5' phosphate, 3' hydroxyl) + ATP → Repaired double-stranded DNA + AMP + PPi
Location: nucleoplasm
Enzyme or catalyst: LIG1, DNA ligase activity (EC 6.5.1)
PMID: 16143102, 11698410, 16855289, 21561855, 16464020, 16188885, 3004351

Members (14): Exo1, Lig1, Mlh1, Msh2, Msh6, Pcna, Pms2, Pold1, Pold2, Pold3, Pold4, Rpa1, Rpa2, Rpa3